Organism: Erythranthe guttata. Proteins placed by automatic annotation (unreviewed entries).

Sub-pathway: L-histidine from 5-phospho-alpha-D-ribose 1-diphosphate
Step 1 of 9: ATP phosphoribosyltransferase (EC 2.4.2.17). Genes: MIMGU_mgv1a007892mg (A0A022QE92), MIMGU_mgv1a007790mg (A0A022QG08)
  1-(5-phospho-beta-D-ribosyl)-ATP + diphosphate = 5-phospho-alpha-D-ribose 1-diphosphate + ATP [RHEA:18473]
Step 3 of 9: phosphoribosyl-AMP cyclohydrolase (EC 3.5.4.19); phosphoribosyl-ATP diphosphatase (EC 3.6.1.31). Genes: MIMGU_mgv1a011723mg (A0A022PQD4)
  1-(5-phospho-beta-D-ribosyl)-5'-AMP + H2O = 1-(5-phospho-beta-D-ribosyl)-5-[(5-phospho-beta-D-ribosylamino)methylideneamino]imidazole-4-carboxamide [RHEA:20049]
  1-(5-phospho-beta-D-ribosyl)-ATP + H2O = 1-(5-phospho-beta-D-ribosyl)-5'-AMP + diphosphate + H(+) [RHEA:22828]
Step 4 of 9: 1-(5-phosphoribosyl)-5-[(5-phosphoribosylamino)methylideneamino]imidazole-4-carboxamide isomerase (EC 5.3.1.16). Genes: MIMGU_mgv1a0102461mg (A0A022R668)
  1-(5-phospho-beta-D-ribosyl)-5-[(5-phospho-beta-D-ribosylamino)methylideneamino]imidazole-4-carboxamide = 5-[(5-phospho-1-deoxy-D-ribulos-1-ylimino)methylamino]-1-(5-phospho-beta-D-ribosyl)imidazole-4-carboxamide [RHEA:15469]
Step 5 of 9: imidazole glycerol-phosphate synthase (EC 4.3.2.10); glutaminase (EC 3.5.1.2). Genes: MIMGU_mgv1a003269mg (A0A022QJA1)
  5-[(5-phospho-1-deoxy-D-ribulos-1-ylimino)methylamino]-1-(5-phospho-beta-D-ribosyl)imidazole-4-carboxamide + L-glutamine = D-erythro-1-(imidazol-4-yl)glycerol 3-phosphate + 5-amino-1-(5-phospho-beta-D-ribosyl)imidazole-4-carboxamide + L-glutamate + H(+) [RHEA:24793]
  L-glutamine + H2O = L-glutamate + NH4(+) [RHEA:15889]
Step 6 of 9: imidazoleglycerol-phosphate dehydratase (EC 4.2.1.19). Genes: MIMGU_mgv1a011627mg (A0A022S141)
  D-erythro-1-(imidazol-4-yl)glycerol 3-phosphate = 3-(imidazol-4-yl)-2-oxopropyl phosphate + H2O [RHEA:11040]
Step 8 of 9: histidinol-phosphatase (EC 3.1.3.15). Genes: MIMGU_mgv1a009164mg (A0A022RFZ4)
  L-histidinol phosphate + H2O = L-histidinol + phosphate [RHEA:14465]
Step 9 of 9: histidinol dehydrogenase (EC 1.1.1.23). Genes: MIMGU_mgv1a005550mg (A0A022QK52)
  L-histidinol + 2 NAD(+) + H2O = L-histidine + 2 NADH + 3 H(+) [RHEA:20641]

Pathway: L-histidine biosynthesis (amino-acid biosynthesis) in Erythranthe guttata.
